# Mismatch repair - Amygdalobacter indicium
KEGG pathway aim03430
Organism: Amygdalobacter indicium (Prokaryotes > Bacteria > Clostridia > Amygdalobacter)
Projected from a reference pathway through KEGG orthologs, so not all of it need apply to this organism.
Only part of this genome's gene assignments is listed here.
Class: Genetic Information Processing > Replication and repair

## Genes
ligA (PYS61_05235): NAD-dependent DNA ligase LigA [K01972; EC 6.5.1.2]
PYS61_05295: DNA polymerase III subunit alpha [K02337; EC 2.7.7.7]
dnaN (PYS61_01915): DNA polymerase III subunit beta [K02338; EC 2.7.7.7]
holA (PYS61_05765): DNA polymerase III subunit delta [K02340; EC 2.7.7.7]
PYS61_00135: hypothetical protein [K02341; EC 2.7.7.7]
PYS61_04760: exonuclease domain-containing protein [K02342; EC 2.7.7.7]
dnaX (PYS61_03245): DNA polymerase III subunit gamma\/tau [K02343; EC 2.7.7.7]
mutS (PYS61_05190): DNA mismatch repair protein MutS [K03555]
mutL (PYS61_05185): DNA mismatch repair protein MutL [K03572]
xseA (PYS61_06545): exodeoxyribonuclease VII large subunit [K03601; EC 3.1.11.6]
xseB (PYS61_06540): exodeoxyribonuclease VII small subunit [K03602; EC 3.1.11.6]
PYS61_03860: UvrD-helicase domain-containing protein [K03657; EC 5.6.2.4]
PYS61_05370: AAA family ATPase [K03657; EC 5.6.2.4]
PYS61_05105: PolC-type DNA polymerase III [K03763; EC 2.7.7.7]
